Organism: Cardamine hirsuta
Source: MapMan bin assignment (PLAZA 5.0)

Biosynthesis (2):
CARHR185970, CARHR230180

Degradation (5):
CARHR259750, CARHR036050, CARHR239160, CARHR214920, CARHR187150

S-transferase activities (50):
CARHR002270, CARHR002280, CARHR010490, CARHR010500, CARHR017750, CARHR017760, CARHR017770, CARHR024730, CARHR024740, CARHR039910, CARHR043970, CARHR053490, CARHR053520, CARHR063000, CARHR063010, CARHR063020, CARHR067860, CARHR067880, CARHR070790, CARHR070800, CARHR071790, CARHR071810, CARHR071850, CARHR071860, CARHR071870,
CARHR071880, CARHR077210, CARHR083630, CARHR122700, CARHR122710, CARHR122720, CARHR122730, CARHR122750, CARHR122760, CARHR122770, CARHR122810, CARHR124340, CARHR124350, CARHR143110, CARHR144970, CARHR165060, CARHR195990, CARHR210570, CARHR210600, CARHR213180, CARHR215290, CARHR222320, CARHR250820, CARHR251930, CARHR276270

MapMan bin: Redox homeostasis > glutathione-based redox regulation
Identifier: 10.3
Parent bin: Redox homeostasis
Child terms with annotated genes: Redox homeostasis > glutathione-based redox regulation > glutathione biosynthesis (2); Redox homeostasis > glutathione-based redox regulation > glutathione degradation (5); Redox homeostasis > glutathione-based redox regulation > glutathione S-transferase activities (50)
